L-leucine biosynthesis in Desulfurobacterium thermolithotrophum DSM 11699

Class: Amino-acid biosynthesis. Proteins placed by automatic annotation (unreviewed entries).

Sub-pathway: L-leucine from 3-methyl-2-oxobutanoate
Step 1 of 4: 2-isopropylmalate synthase (EC 2.3.3.13). Genes: leuA (Dester_0186, F0S1B2)
  3-methyl-2-oxobutanoate + acetyl-CoA + H2O = (2S)-2-isopropylmalate + CoA + H(+) [RHEA:21524]
Step 2 of 4: 3-isopropylmalate dehydratase (EC 4.2.1.33). Genes: leuD (Dester_1172, F0S0C9), leuC (Dester_1381, F0S1K9)
  (2R,3S)-3-isopropylmalate = (2S)-2-isopropylmalate [RHEA:32287]
Step 3 of 4: 3-isopropylmalate dehydrogenase (EC 1.1.1.85). Genes: leuB (Dester_1173, F0S0D0)
  (2R,3S)-3-isopropylmalate + NAD(+) = 4-methyl-2-oxopentanoate + CO2 + NADH [RHEA:32271]
Step 4 of 4: branched-chain-amino-acid transaminase (EC 2.6.1.42). Genes: ilvE (Dester_1304, F0S161)
  L-valine + 2-oxoglutarate = 3-methyl-2-oxobutanoate + L-glutamate [RHEA:24813]
  L-leucine + 2-oxoglutarate = 4-methyl-2-oxopentanoate + L-glutamate [RHEA:18321]
  L-isoleucine + 2-oxoglutarate = (S)-3-methyl-2-oxopentanoate + L-glutamate [RHEA:24801]
